AGORA2 Dorea longicatena ERR1022475: Fructose and mannose metabolism
Organism: Dorea longicatena ERR1022475
6 reactions and 6 genes.

- D-Fructose 1-phosphate <-> Dihydroxyacetone phosphate + D-Glyceraldehyde in the cytosol. D-Fructose 1-Phosphate D-Glyceraldehyde-3-Phosphate-Lyase (EC 4.1.2.13), encoded by ERR1022475.contigs.RAST.CDS.1039. Rhea 30854; KEGG R02568; MetaNetX MNXR99460.
- Water + mannotriose (beta-1,4) <-> D-Galactose + Melibiose in the cytosol. Alpha-galactosidase (EC 3.2.1.22), encoded by ERR1022475.contigs.RAST.CDS.2293. MetaNetX MNXR79744.
- D-Mannose 1-phosphate <-> D-Mannose 6-phosphate in the cytosol. Phosphomannomutase (EC 5.4.2.8), encoded by ERR1022475.contigs.RAST.CDS.2652. Rhea 11143; KEGG R01818; MetaNetX MNXR101729.
- Nicotinamide adenine dinucleotide + D-glucitol -> D-Fructose + proton + Nicotinamide adenine dinucleotide - reduced in the cytosol. D-Sorbitol Dehydrogenase (D-Fructose Producing) (EC 1.1.1.14, 1.1.1.15), encoded by ERR1022475.contigs.RAST.CDS.2324. KEGG R00875; MetaNetX MNXR104283.
- ATP + D-Fructose -> ADP + D-Fructose 6-phosphate + proton in the cytosol. Hexokinase (D-Fructose:ATP) (EC 2.7.1.1, 2.7.1.4), encoded by ERR1022475.contigs.RAST.CDS.1926. KEGG R00867; MetaNetX MNXR100614.
- D-Fructose 6-phosphate + hydrogenphosphate -> Acetyl phosphate + D-Erythrose 4-phosphate + Water in the cytosol. D-Fructose-6-phosphate D-erythrose-4-phosphate-lyase (EC 4.1.2.22), encoded by ERR1022475.contigs.RAST.CDS.468. MetaNetX MNXR84793.

Genes: ERR1022475.contigs.RAST.CDS.468, ERR1022475.contigs.RAST.CDS.1039, ERR1022475.contigs.RAST.CDS.1926, ERR1022475.contigs.RAST.CDS.2293, ERR1022475.contigs.RAST.CDS.2652, ERR1022475.contigs.RAST.CDS.2324